A KEGG organism pathway
Organism: Boseongicola sp. MH-Pat-all_autometa_1-3 (Prokaryotes > Bacteria > Alphaproteobacteria > Boseongicola)
Projected from a reference pathway through KEGG orthologs, so not all of it need apply to this organism.
Only part of this genome's gene assignments is listed here.

Reactions:
- D-Ornithine <=> 5-Amino-2-oxopentanoic acid. D-Ornithine + 2-Oxo acid <=> 5-Amino-2-oxopentanoic acid + D-Amino acid (R02459, EC 2.6.1.21). Catalysed by D-alanine transaminase: GKR98_16050.
- D-Arginine <=> 5-Guanidino-2-oxopentanoate. D-Arginine + 2-Oxo acid <=> 5-Guanidino-2-oxopentanoate + D-Amino acid (R02924, EC 2.6.1.21). Catalysed by D-alanine transaminase: GKR98_16050.
- L-Alanine <=> D-Alanine (R00401, EC 5.1.1.1). Catalysed by alanine racemase: alr (GKR98_05890).
- D-Alanine <=> Pyruvate. D-Alanine + 2-Oxoglutarate <=> Pyruvate + D-Glutamate (R01148, EC 2.6.1.21). Catalysed by D-alanine transaminase: GKR98_16050.
- D-Alanine <=> Pyruvate. D-Amino acid + Pyruvate <=> 2-Oxo acid + D-Alanine (R01344, EC 2.6.1.21). Catalysed by D-alanine transaminase: GKR98_16050.
- L-Aspartate <=> D-Aspartate (R00491, EC 5.1.1.13). Catalysed by aspartate racemase: GKR98_14330.
- D-Glutamine => D-Glutamate. D-Glutamine + H2O <=> D-Glutamate + Ammonia (R01579, EC 3.5.1.2). Catalysed by phosphoribosylformylglycinamidine synthase subunit PurQ / glutaminase: purQ (GKR98_05725).
- D-Phenylalanine <=> Phenylpyruvate. D-Phenylalanine + 2-Oxoglutarate <=> Phenylpyruvate + D-Glutamate (R01582, EC 2.6.1.21). Catalysed by D-alanine transaminase: GKR98_16050.
- meso-2,6-Diaminoheptanedioate => L-Lysine. meso-2,6-Diaminoheptanedioate <=> L-Lysine + CO2 (R00451, EC 4.1.1.20). Catalysed by diaminopimelate decarboxylase: lysA (GKR98_15910).
- D-Lysine => 6-Amino-2-oxohexanoate. D-Lysine + 2-Oxo acid <=> 6-Amino-2-oxohexanoate + D-Amino acid (R02851, EC 2.6.1.21). Catalysed by D-alanine transaminase: GKR98_16050.

The pathway described above: D-Amino acid metabolism - Boseongicola sp. MH-Pat-all_autometa_1-3
KEGG pathway bosg00470
Class: Metabolism > Metabolism of other amino acids
